Lipoprotein biosynthesis (N-acyl transfer) in Mycobacterium lepromatosis

Class: Protein modification. Proteins placed by automatic annotation (unreviewed entries).

Member: apolipoprotein N-acyltransferase (EC 2.3.1.269). Genes: ppm1b (MLPM_1441, A0A0F4EQR8)
  N-terminal S-1,2-diacyl-sn-glyceryl-L-cysteinyl-[lipoprotein] + a glycerophospholipid = N-acyl-S-1,2-diacyl-sn-glyceryl-L-cysteinyl-[lipoprotein] + a 2-acyl-sn-glycero-3-phospholipid + H(+) [RHEA:48228]
